Organism: Glycine soja
Source: PlantRegMap
Method: promoter motif matches that lie in conserved elements or pass the FunTFBS conservation filter

Targets with a functional binding site (FunTFBS) (288):
glysoja_000348, glysoja_000511, glysoja_000524, glysoja_001455, glysoja_001476, glysoja_001611, glysoja_001840, glysoja_001884, glysoja_002068, glysoja_002133, glysoja_002218, glysoja_002945, glysoja_002983, glysoja_003017, glysoja_003441, glysoja_003635, glysoja_003651, glysoja_003661, glysoja_003974, glysoja_004037, glysoja_004048, glysoja_004374, glysoja_004437, glysoja_004577, glysoja_004713,
glysoja_004839, glysoja_005051, glysoja_005299, glysoja_005307, glysoja_005394, glysoja_005434, glysoja_005486, glysoja_005571, glysoja_005643, glysoja_005933, glysoja_006005, glysoja_006116, glysoja_006143, glysoja_006261, glysoja_006266, glysoja_006298, glysoja_006404, glysoja_006754, glysoja_006868, glysoja_006914, glysoja_007047, glysoja_007085, glysoja_007420, glysoja_007497, glysoja_007503,
glysoja_007588, glysoja_007768, glysoja_008271, glysoja_008411, glysoja_008488, glysoja_008493, glysoja_008661, glysoja_009049, glysoja_009056, glysoja_009217, glysoja_009276, glysoja_009305, glysoja_009311, glysoja_009355, glysoja_009403, glysoja_009517, glysoja_009948, glysoja_009973, glysoja_010000, glysoja_010046, glysoja_010420, glysoja_010460, glysoja_010515, glysoja_010518, glysoja_010578,
glysoja_010988, glysoja_010989, glysoja_011046, glysoja_011068, glysoja_011244, glysoja_011246, glysoja_011540, glysoja_011553, glysoja_011631, glysoja_011642, glysoja_011678, glysoja_011858, glysoja_011913, glysoja_011940, glysoja_012074, glysoja_012163, glysoja_012428, glysoja_012763, glysoja_012772, glysoja_012832, glysoja_013167, glysoja_013208, glysoja_013443, glysoja_013457, glysoja_013646,
glysoja_013677, glysoja_013848, glysoja_014211, glysoja_014276, glysoja_014375, glysoja_014650, glysoja_014660, glysoja_014738, glysoja_015021, glysoja_015023, glysoja_015043, glysoja_015047, glysoja_015049, glysoja_015238, glysoja_015347, glysoja_015618, glysoja_015745, glysoja_016145, glysoja_016179, glysoja_016234, glysoja_016335, glysoja_016424, glysoja_016539, glysoja_016643, glysoja_017020,
glysoja_017196, glysoja_017702, glysoja_017799, glysoja_017870, glysoja_017879, glysoja_017925, glysoja_017999, glysoja_018073, glysoja_018250, glysoja_018324, glysoja_018620, glysoja_018814, glysoja_018892, glysoja_018966, glysoja_019027, glysoja_019044, glysoja_019052, glysoja_019108, glysoja_019212, glysoja_019588, glysoja_019589, glysoja_019593, glysoja_019595, glysoja_019690, glysoja_019778,
glysoja_019916, glysoja_020000, glysoja_020131, glysoja_020232, glysoja_020267, glysoja_020449, glysoja_020811, glysoja_021022, glysoja_021203, glysoja_021308, glysoja_021466, glysoja_021529, glysoja_022027, glysoja_022173, glysoja_022233, glysoja_022369, glysoja_023222, glysoja_023353, glysoja_023565, glysoja_023813, glysoja_023976, glysoja_024035, glysoja_024493, glysoja_024648, glysoja_024717,
glysoja_024816, glysoja_024842, glysoja_024903, glysoja_025145, glysoja_025188, glysoja_025321, glysoja_025472, glysoja_025690, glysoja_025889, glysoja_026095, glysoja_026463, glysoja_026608, glysoja_026661, glysoja_026959, glysoja_027002, glysoja_027083, glysoja_027270, glysoja_027331, glysoja_027410, glysoja_027422, glysoja_027647, glysoja_028170, glysoja_028283, glysoja_028341, glysoja_028402,
glysoja_028516, glysoja_028573, glysoja_028600, glysoja_028956, glysoja_029179, glysoja_029339, glysoja_029389, glysoja_029481, glysoja_030344, glysoja_030492, glysoja_030511, glysoja_030911, glysoja_031267, glysoja_031347, glysoja_031405, glysoja_031517, glysoja_031526, glysoja_031932, glysoja_032104, glysoja_032338, glysoja_032413, glysoja_032434, glysoja_032570, glysoja_032676, glysoja_033272,
glysoja_033358, glysoja_033564, glysoja_033657, glysoja_033666, glysoja_033880, glysoja_033938, glysoja_034550, glysoja_034679, glysoja_034713, glysoja_034902, glysoja_035295, glysoja_035502, glysoja_036164, glysoja_036185, glysoja_036186, glysoja_036351, glysoja_036933, glysoja_036990, glysoja_037027, glysoja_037210, glysoja_037376, glysoja_037629, glysoja_038208, glysoja_039122, glysoja_039456,
glysoja_040115, glysoja_040130, glysoja_040197, glysoja_040582, glysoja_040688, glysoja_040935, glysoja_041166, glysoja_041667, glysoja_041881, glysoja_042437, glysoja_042454, glysoja_042462, glysoja_042567, glysoja_042913, glysoja_043115, glysoja_043314, glysoja_043442, glysoja_043501, glysoja_043726, glysoja_044360, glysoja_045209, glysoja_045979, glysoja_046191, glysoja_046224, glysoja_046507,
glysoja_046702, glysoja_046751, glysoja_046782, glysoja_047269, glysoja_047623, glysoja_047791, glysoja_048123, glysoja_048197, glysoja_048440, glysoja_048548, glysoja_048598, glysoja_048626, glysoja_049461

Targets with a motif in a conserved element (776):
glysoja_000060, glysoja_000111, glysoja_000123, glysoja_000159, glysoja_000204, glysoja_000236, glysoja_000241, glysoja_000290, glysoja_000360, glysoja_000369, glysoja_000393, glysoja_000410, glysoja_000443, glysoja_000446, glysoja_000462, glysoja_000477, glysoja_000492, glysoja_000567, glysoja_000578, glysoja_000615, glysoja_000724, glysoja_000767, glysoja_000942, glysoja_001061, glysoja_001130,
glysoja_001303, glysoja_001355, glysoja_001360, glysoja_001372, glysoja_001488, glysoja_001500, glysoja_001516, glysoja_001572, glysoja_001679, glysoja_001685, glysoja_001720, glysoja_001752, glysoja_001892, glysoja_001990, glysoja_002014, glysoja_002114, glysoja_002128, glysoja_002230, glysoja_002237, glysoja_002244, glysoja_002335, glysoja_002388, glysoja_002532, glysoja_002562, glysoja_002613,
glysoja_002666, glysoja_002679, glysoja_002701, glysoja_002738, glysoja_002761, glysoja_002866, glysoja_002874, glysoja_002885, glysoja_002888, glysoja_002895, glysoja_002935, glysoja_002937, glysoja_003112, glysoja_003164, glysoja_003178, glysoja_003302, glysoja_003361, glysoja_003372, glysoja_003376, glysoja_003390, glysoja_003452, glysoja_003489, glysoja_003500, glysoja_003550, glysoja_003587,
glysoja_003593, glysoja_003634, glysoja_003677, glysoja_003767, glysoja_003779, glysoja_003814, glysoja_003831, glysoja_003905, glysoja_003965, glysoja_003980, glysoja_004085, glysoja_004160, glysoja_004272, glysoja_004273, glysoja_004306, glysoja_004336, glysoja_004394, glysoja_004532, glysoja_004548, glysoja_004562, glysoja_004596, glysoja_004728, glysoja_004807, glysoja_004822, glysoja_005181,
glysoja_005216, glysoja_005441, glysoja_005487, glysoja_005543, glysoja_005546, glysoja_005604, glysoja_005612, glysoja_005678, glysoja_005746, glysoja_005788, glysoja_005844, glysoja_005893, glysoja_005917, glysoja_005940, glysoja_005953, glysoja_006020, glysoja_006166, glysoja_006201, glysoja_006234, glysoja_006328, glysoja_006453, glysoja_006497, glysoja_006604, glysoja_006747, glysoja_006755,
glysoja_007002, glysoja_007084, glysoja_007102, glysoja_007109, glysoja_007130, glysoja_007243, glysoja_007286, glysoja_007287, glysoja_007301, glysoja_007307, glysoja_007391, glysoja_007544, glysoja_007626, glysoja_007731, glysoja_007779, glysoja_007816, glysoja_007997, glysoja_008051, glysoja_008182, glysoja_008310, glysoja_008369, glysoja_008379, glysoja_008429, glysoja_008477, glysoja_008491,
glysoja_008492, glysoja_008542, glysoja_008547, glysoja_008569, glysoja_008598, glysoja_008601, glysoja_008691, glysoja_008772, glysoja_008775, glysoja_008826, glysoja_008877, glysoja_009058, glysoja_009178, glysoja_009190, glysoja_009203, glysoja_009235, glysoja_009394, glysoja_009550, glysoja_009623, glysoja_009626, glysoja_009675, glysoja_009721, glysoja_009759, glysoja_009805, glysoja_009820,
glysoja_009843, glysoja_009935, glysoja_009983, glysoja_010018, glysoja_010022, glysoja_010028, glysoja_010043, glysoja_010082, glysoja_010112, glysoja_010118, glysoja_010142, glysoja_010171, glysoja_010298, glysoja_010300, glysoja_010354, glysoja_010358, glysoja_010377, glysoja_010631, glysoja_010675, glysoja_010822, glysoja_010877, glysoja_010937, glysoja_010969, glysoja_010978, glysoja_011031,
glysoja_011047, glysoja_011076, glysoja_011195, glysoja_011252, glysoja_011255, glysoja_011320, glysoja_011437, glysoja_011506, glysoja_011567, glysoja_011612, glysoja_011628, glysoja_011653, glysoja_011759, glysoja_011763, glysoja_011827, glysoja_011895, glysoja_011948, glysoja_012117, glysoja_012126, glysoja_012196, glysoja_012261, glysoja_012263, glysoja_012341, glysoja_012414, glysoja_012460,
glysoja_012463, glysoja_012497, glysoja_012552, glysoja_012567, glysoja_012605, glysoja_012683, glysoja_012686, glysoja_012707, glysoja_012795, glysoja_012850, glysoja_013007, glysoja_013050, glysoja_013084, glysoja_013097, glysoja_013098, glysoja_013107, glysoja_013195, glysoja_013335, glysoja_013354, glysoja_013361, glysoja_013391, glysoja_013472, glysoja_013535, glysoja_013582, glysoja_013703,
glysoja_013796, glysoja_013816, glysoja_013875, glysoja_013876, glysoja_013942, glysoja_013945, glysoja_013963, glysoja_013965, glysoja_014036, glysoja_014058, glysoja_014139, glysoja_014199, glysoja_014202, glysoja_014244, glysoja_014373, glysoja_014427, glysoja_014647, glysoja_014700, glysoja_014810, glysoja_014866, glysoja_014948, glysoja_014965, glysoja_014982, glysoja_015019, glysoja_015037,
glysoja_015174, glysoja_015182, glysoja_015222, glysoja_015282, glysoja_015322, glysoja_015545, glysoja_015643, glysoja_015670, glysoja_015705, glysoja_015767, glysoja_015782, glysoja_015788, glysoja_015875, glysoja_015901, glysoja_015922, glysoja_015989, glysoja_016059, glysoja_016067, glysoja_016131, glysoja_016149, glysoja_016150, glysoja_016301, glysoja_016353, glysoja_016463, glysoja_016505,
glysoja_016525, glysoja_016540, glysoja_016717, glysoja_016743, glysoja_016806, glysoja_016869, glysoja_016876, glysoja_016906, glysoja_016999, glysoja_017063, glysoja_017091, glysoja_017170, glysoja_017178, glysoja_017219, glysoja_017294, glysoja_017449, glysoja_017612, glysoja_017640, glysoja_017647, glysoja_017655, glysoja_017676, glysoja_017719, glysoja_017770, glysoja_017875, glysoja_017913,
glysoja_017936, glysoja_018006, glysoja_018036, glysoja_018037, glysoja_018277, glysoja_018303, glysoja_018304, glysoja_018382, glysoja_018415, glysoja_018437, glysoja_018580, glysoja_018592, glysoja_018641, glysoja_018733, glysoja_018861, glysoja_018876, glysoja_018888, glysoja_018949, glysoja_018952, glysoja_018981, glysoja_019135, glysoja_019168, glysoja_019273, glysoja_019322, glysoja_019364,
glysoja_019424, glysoja_019478, glysoja_019616, glysoja_019639, glysoja_019647, glysoja_019700, glysoja_019720, glysoja_019804, glysoja_019870, glysoja_020146, glysoja_020168, glysoja_020217, glysoja_020303, glysoja_020332, glysoja_020338, glysoja_020361, glysoja_020399, glysoja_020451, glysoja_020453, glysoja_020527, glysoja_020622, glysoja_020645, glysoja_020848, glysoja_020934, glysoja_021051,
glysoja_021195, glysoja_021252, glysoja_021321, glysoja_021493, glysoja_021639, glysoja_021756, glysoja_021773, glysoja_021791, glysoja_021853, glysoja_021856, glysoja_021922, glysoja_022021, glysoja_022107, glysoja_022166, glysoja_022200, glysoja_022226, glysoja_022385, glysoja_022399, glysoja_022421, glysoja_022465, glysoja_022475, glysoja_022492, glysoja_022585, glysoja_022665, glysoja_022708,
glysoja_022762, glysoja_022774, glysoja_022781, glysoja_022952, glysoja_023015, glysoja_023017, glysoja_023066, glysoja_023111, glysoja_023439, glysoja_023464, glysoja_023479, glysoja_023576, glysoja_023594, glysoja_023611, glysoja_023651, glysoja_023738, glysoja_023746, glysoja_023754, glysoja_023844, glysoja_023854, glysoja_023990, glysoja_024207, glysoja_024313, glysoja_024368, glysoja_024377,
glysoja_024457, glysoja_024458, glysoja_024516, glysoja_024545, glysoja_024588, glysoja_024652, glysoja_024678, glysoja_024727, glysoja_024907, glysoja_024943, glysoja_025032, glysoja_025053, glysoja_025260, glysoja_025271, glysoja_025366, glysoja_025507, glysoja_025601, glysoja_025628, glysoja_025641, glysoja_025765, glysoja_025768, glysoja_025802, glysoja_025901, glysoja_025957, glysoja_026048,
glysoja_026118, glysoja_026136, glysoja_026298, glysoja_026473, glysoja_026511, glysoja_026548, glysoja_026559, glysoja_026570, glysoja_026604, glysoja_026650, glysoja_026836, glysoja_026933, glysoja_026967, glysoja_027039, glysoja_027126, glysoja_027304, glysoja_027401, glysoja_027424, glysoja_027526, glysoja_027583, glysoja_027605, glysoja_027715, glysoja_027716, glysoja_027863, glysoja_027896,
glysoja_027992, glysoja_028055, glysoja_028113, glysoja_028182, glysoja_028246, glysoja_028327, glysoja_028422, glysoja_028455, glysoja_028475, glysoja_028623, glysoja_028657, glysoja_028771, glysoja_028803, glysoja_028833, glysoja_028913, glysoja_028923, glysoja_028975, glysoja_028998, glysoja_029070, glysoja_029076, glysoja_029546, glysoja_029579, glysoja_029617, glysoja_029708, glysoja_029762,
glysoja_029837, glysoja_029838, glysoja_029897, glysoja_029947, glysoja_029956, glysoja_029965, glysoja_030129, glysoja_030325, glysoja_030329, glysoja_030400, glysoja_030412, glysoja_030615, glysoja_030618, glysoja_030665, glysoja_030848, glysoja_030880, glysoja_030908, glysoja_030955, glysoja_031007, glysoja_031043, glysoja_031237, glysoja_031351, glysoja_031378, glysoja_031430, glysoja_031496,
glysoja_031510, glysoja_031549, glysoja_031633, glysoja_031636, glysoja_031641, glysoja_031643, glysoja_031676, glysoja_031682, glysoja_031714, glysoja_031766, glysoja_031858, glysoja_031864, glysoja_031880, glysoja_031986, glysoja_032009, glysoja_032095, glysoja_032180, glysoja_032253, glysoja_032268, glysoja_032299, glysoja_032361, glysoja_032381, glysoja_032497, glysoja_032508, glysoja_032626,
glysoja_032675, glysoja_032693, glysoja_032735, glysoja_032798, glysoja_032869, glysoja_033326, glysoja_033416, glysoja_033635, glysoja_033775, glysoja_033801, glysoja_033850, glysoja_033851, glysoja_034083, glysoja_034366, glysoja_034407, glysoja_034453, glysoja_034461, glysoja_034557, glysoja_034562, glysoja_034669, glysoja_034837, glysoja_034911, glysoja_034912, glysoja_034957, glysoja_035002,
glysoja_035102, glysoja_035187, glysoja_035265, glysoja_035277, glysoja_035284, glysoja_035742, glysoja_035858, glysoja_036063, glysoja_036097, glysoja_036132, glysoja_036143, glysoja_036314, glysoja_036329, glysoja_036378, glysoja_036401, glysoja_036412, glysoja_036413, glysoja_036526, glysoja_036606, glysoja_036694, glysoja_036695, glysoja_036711, glysoja_036908, glysoja_036987, glysoja_037108,
glysoja_037125, glysoja_037418, glysoja_037477, glysoja_037537, glysoja_037553, glysoja_037643, glysoja_037685, glysoja_037759, glysoja_037823, glysoja_038111, glysoja_038169, glysoja_038192, glysoja_038251, glysoja_038309, glysoja_038375, glysoja_038647, glysoja_038666, glysoja_038675, glysoja_038698, glysoja_038703, glysoja_038715, glysoja_038852, glysoja_038990, glysoja_039013, glysoja_039113,
glysoja_039235, glysoja_039257, glysoja_039370, glysoja_039511, glysoja_039569, glysoja_039625, glysoja_039836, glysoja_039915, glysoja_040040, glysoja_040099, glysoja_040132, glysoja_040192, glysoja_040265, glysoja_040350, glysoja_040423, glysoja_040658, glysoja_040676, glysoja_040737, glysoja_040752, glysoja_040962, glysoja_041010, glysoja_041079, glysoja_041174, glysoja_041403, glysoja_041411,
glysoja_041430, glysoja_041574, glysoja_041716, glysoja_041734, glysoja_041735, glysoja_041759, glysoja_041846, glysoja_041950, glysoja_042010, glysoja_042015, glysoja_042030, glysoja_042249, glysoja_042296, glysoja_042308, glysoja_042375, glysoja_042472, glysoja_042631, glysoja_042765, glysoja_042980, glysoja_042994, glysoja_043027, glysoja_043092, glysoja_043113, glysoja_043177, glysoja_043225,
glysoja_043340, glysoja_043377, glysoja_043382, glysoja_043424, glysoja_043438, glysoja_043459, glysoja_043480, glysoja_043710, glysoja_043719, glysoja_043745, glysoja_043772, glysoja_043818, glysoja_043841, glysoja_043890, glysoja_043894, glysoja_044308, glysoja_044374, glysoja_044461, glysoja_044550, glysoja_044654, glysoja_044692, glysoja_044730, glysoja_044742, glysoja_044743, glysoja_045053,
glysoja_045193, glysoja_045194, glysoja_045230, glysoja_045327, glysoja_045450, glysoja_045549, glysoja_045574, glysoja_045625, glysoja_045672, glysoja_045686, glysoja_045730, glysoja_045737, glysoja_045815, glysoja_045842, glysoja_045889, glysoja_045896, glysoja_045914, glysoja_045942, glysoja_045957, glysoja_046032, glysoja_046073, glysoja_046115, glysoja_046152, glysoja_046195, glysoja_046196,
glysoja_046340, glysoja_046384, glysoja_046443, glysoja_046473, glysoja_046682, glysoja_046699, glysoja_046827, glysoja_046929, glysoja_046965, glysoja_046989, glysoja_047022, glysoja_047180, glysoja_047201, glysoja_047353, glysoja_047355, glysoja_047378, glysoja_047558, glysoja_047628, glysoja_047720, glysoja_047730, glysoja_047736, glysoja_047757, glysoja_047786, glysoja_047838, glysoja_047867,
glysoja_048042, glysoja_048157, glysoja_048158, glysoja_048318, glysoja_048403, glysoja_048588, glysoja_048698, glysoja_048878, glysoja_048881, glysoja_048911, glysoja_048917, glysoja_049123, glysoja_049128, glysoja_049232, glysoja_049280, glysoja_049306, glysoja_049403, glysoja_049431, glysoja_049609, glysoja_049834, glysoja_049851, glysoja_049959, glysoja_049994, glysoja_050012, glysoja_050020,
glysoja_050042

Regulon: glysoja_048604 targets
